Organism: Mixta tenebrionis. Proteins placed by automatic annotation (unreviewed entries).

Sub-pathway: (S)-dihydroorotate from bicarbonate
Step 1 of 3: carbamoyl-phosphate synthase (glutamine-hydrolyzing) (EC 6.3.5.5); glutaminase (EC 3.5.1.2). Genes: carA (FKM52_04685, A0A506VEH7)
  hydrogencarbonate + L-glutamine + 2 ATP + H2O = carbamoyl phosphate + L-glutamate + 2 ADP + phosphate + 2 H(+) [RHEA:18633]
  L-glutamine + H2O = L-glutamate + NH4(+) [RHEA:15889]
Step 1 of 3: carbamoyl-phosphate synthase (glutamine-hydrolyzing) (EC 6.3.5.5); carbamoyl-phosphate synthase (ammonia) (EC 6.3.4.16). Genes: carB (FKM52_04690, A0A506VDJ2)
  hydrogencarbonate + L-glutamine + 2 ATP + H2O = carbamoyl phosphate + L-glutamate + 2 ADP + phosphate + 2 H(+) [RHEA:18633]
  hydrogencarbonate + NH4(+) + 2 ATP = carbamoyl phosphate + 2 ADP + phosphate + 2 H(+) [RHEA:18029]
Step 2 of 3: aspartate carbamoyltransferase (EC 2.1.3.2). Genes: pyrB (FKM52_03555, A0A506VF48)
  carbamoyl phosphate + L-aspartate = N-carbamoyl-L-aspartate + phosphate + H(+) [RHEA:20013]
Step 3 of 3: dihydroorotase (EC 3.5.2.3). Genes: pyrC (FKM52_01750, A0A506VEI0)
  (S)-dihydroorotate + H2O = N-carbamoyl-L-aspartate + H(+) [RHEA:24296]

Sub-pathway: orotate from (S)-dihydroorotate (quinone route)
Step 1 of 1: dihydroorotate dehydrogenase (quinone) (EC 1.3.5.2). Genes: pyrD (FKM52_02200, A0A506VH22)
  (S)-dihydroorotate + a quinone = orotate + a quinol [RHEA:30187]

Sub-pathway: UMP from orotate
Step 1 of 2: orotate phosphoribosyltransferase (EC 2.4.2.10). Genes: pyrE (FKM52_18160, A0A506V3W7)
  orotidine 5'-phosphate + diphosphate = orotate + 5-phospho-alpha-D-ribose 1-diphosphate [RHEA:10380]
Step 2 of 2: orotidine-5'-phosphate decarboxylase (EC 4.1.1.23). Genes: pyrF (FKM52_06845, A0A506VE47)
  orotidine 5'-phosphate + H(+) = UMP + CO2 [RHEA:11596]

Pathway: UMP biosynthesis via de novo pathway (pyrimidine metabolism) in Mixta tenebrionis.
